Molybdopterin biosynthesis in Prochlorothrix hollandica PCC 9006 = CALU 1027

Class: Cofactor biosynthesis. Proteins placed by automatic annotation (unreviewed entries).

Member: molybdopterin molybdotransferase (EC 2.10.1.1). Genes: PROH_02275 (A0A0M2PXQ7)
  adenylyl-molybdopterin + molybdate = Mo-molybdopterin + AMP + H(+) [RHEA:35047]
Member: GTP 3',8-cyclase (EC 4.1.99.22). Genes: moaA (PROH_08025, A0A0M2PZK1)
  GTP + AH2 + S-adenosyl-L-methionine = (8S)-3',8-cyclo-7,8-dihydroguanosine 5'-triphosphate + 5'-deoxyadenosine + L-methionine + A + H(+) [RHEA:49576]
Member: cyclic pyranopterin monophosphate synthase (EC 4.6.1.17). Genes: moaC (PROH_09265, A0A0M2PY05)
  (8S)-3',8-cyclo-7,8-dihydroguanosine 5'-triphosphate = cyclic pyranopterin phosphate + diphosphate [RHEA:49580]
Other members. Genes: PROH_10860 (A0A0M2PYP3), PROH_08775 (A0A0M2PZT6)
